Pathway: Starch and sucrose metabolism - Alteromonas mediterranea U8
KEGG pathway amao00500
Organism: Alteromonas mediterranea U8 (Prokaryotes > Bacteria > other Gammaproteobacteria > Alteromonas)
Derived from the reference map by orthology, which does not show that the pathway is active here.
Class: Metabolism > Carbohydrate metabolism

[Glycogen biosynthesis, glucose-1P => glycogen/starch (module M00854, complete in this genome)]
1. D-Glucose 1-phosphate => UDP-glucose. UTP + D-Glucose 1-phosphate <=> Diphosphate + UDP-glucose (R00289, EC 2.7.7.9). Catalysed by UTP--glucose-1-phosphate uridylyltransferase: I634_04880.
2. UDP-glucose => Amylose. Reaction R00292. No gene is listed for this step.
3. From the substrate of step 1: D-Glucose 1-phosphate => ADP-glucose. ATP + D-Glucose 1-phosphate <=> Diphosphate + ADP-glucose (R00948, EC 2.7.7.27). Catalysed by glucose-1-phosphate adenylyltransferase: glgC (I634_08075).
4. ADP-glucose => Amylose. ADP-glucose + Amylose <=> ADP + Amylose (R02421, EC 2.4.1.21). Catalysed by starch synthase: glgA (I634_01395).
5. Amylose <=> Starch (R02110, EC 2.4.1.18). Catalysed by 1,4-alpha-glucan branching enzyme: I634_11680.

[Glycogen degradation, glycogen => glucose-6P (module M00855, complete in this genome)]
1. Starch => D-Glucose 1-phosphate. Starch + Orthophosphate <=> Amylose + D-Glucose 1-phosphate (R02111, EC 2.4.1.1). Catalysed by glycogen phosphorylase: I634_07465; 4-alpha-glucanotransferase: malQ (I634_11685); pullulanase: I634_09625.
2. D-Glucose 1-phosphate <=> D-Glucose 6-phosphate (R08639, EC 5.4.2.2). Catalysed by phosphoglucomutase: I634_07460.

[Further reactions]
* Starch => Maltodextrin. Starch + n H2O <=> (n+1) Maltodextrin (R11261, EC 3.2.1.68). Catalysed by isoamylase: I634_11675.
* D-Glucose => D-Glucose 6-phosphate. ATP + D-Glucose <=> ADP + D-Glucose 6-phosphate (R00299, EC 2.7.1.2). Catalysed by glucokinase: I634_11705.
* D-Glucose 6-phosphate <=> D-Fructose 6-phosphate (R00771, EC 5.3.1.9). Catalysed by glucose-6-phosphate isomerase: pgi (I634_14935).
* alpha,alpha-Trehalose => alpha,alpha'-Trehalose 6-phosphate. alpha,alpha-Trehalose + Protein N(pi)-phospho-L-histidine <=> alpha,alpha'-Trehalose 6-phosphate + Protein histidine (R02780, EC 2.7.1.201). Catalysed by sugar PTS system EIIA component: I634_07520.
* Cellobiose => D-Glucose. Cellobiose + H2O <=> 2 D-Glucose (R00306, EC 3.2.1.21). Catalysed by beta-glucosidase: I634_18055; beta-glucosidase: I634_18065.
* Cellodextrin => Cellobiose + D-Glucose. Cellodextrin + (n-2) H2O <=> (n-2) D-Glucose + Cellobiose (R02887, EC 3.2.1.21). Catalysed by beta-glucosidase: I634_18055; beta-glucosidase: I634_18065.
* Maltose => Maltose 6'-phosphate. Protein N(pi)-phospho-L-histidine + Maltose <=> Protein histidine + Maltose 6'-phosphate (R04111, EC 2.7.1.208). Catalysed by sugar PTS system EIIA component: I634_07520.
* Maltose => D-Glucose + Amylose. Amylose + n D-Glucose <=> n Maltose (R05196, EC 2.4.1.25). Catalysed by 4-alpha-glucanotransferase: malQ.
* D-Fructose => D-Fructose 6-phosphate. ATP + D-Fructose <=> ADP + D-Fructose 6-phosphate (R00760, EC 2.7.1.4). Catalysed by fructokinase: I634_17780.
* Sucrose <=> D-Fructose + D-Glucose 1-phosphate. Sucrose + Orthophosphate <=> D-Fructose + D-Glucose 1-phosphate (R00803, EC 2.4.1.7). Catalysed by sucrose phosphorylase: I634_10855, I634_12075.
* Sucrose => D-Fructose + Amylose. Sucrose + Amylose <=> D-Fructose + Amylose (R01823, EC 2.4.1.4). Catalysed by amylosucrase: I634_17725.
* UDP-glucose => Cellulose. UDP-glucose + Cellulose <=> UDP + Cellulose (R02889, EC 2.4.1.12). Catalysed by cellulose synthase (UDP-forming): I634_16445.
* beta-D-Glucoside => D-Glucose. beta-D-Glucoside + H2O <=> D-Glucose + ROH (R03527, EC 3.2.1.21). Catalysed by beta-glucosidase: I634_18055; beta-glucosidase: I634_18065.

[Modules complete in this genome]
* Glycogen degradation, glycogen => glucose-6P (M00855)
* Glycogen biosynthesis, glucose-1P => glycogen/starch (M00854)
